alpha-Linolenic acid metabolism - Rhodococcus jostii
KEGG pathway rha00592
Organism: Rhodococcus jostii (Prokaryotes > Bacteria > Actinomycetota > Rhodococcus)
Projected from a reference pathway through KEGG orthologs, so not all of it need apply to this organism.
Class: Metabolism > Lipid metabolism

## Reactions
  OPC8-CoA => trans-2-Enoyl-OPC8-CoA. OPC8-CoA + FAD <=> trans-2-Enoyl-OPC8-CoA + FADH2 (R07888, EC 1.3.3.6). Catalysed by acyl-CoA oxidase: RHA1_ro02047.
  3-Oxo-OPC8-CoA => OPC6-CoA. OPC6-CoA + Acetyl-CoA <=> CoA + 3-Oxo-OPC8-CoA (R07891, EC 2.3.1.16). Catalysed by acetyl-CoA acyltransferase: RHA1_ro06853, RHA1_ro05543, RHA1_ro10318, RHA1_ro11185, RHA1_ro02294, RHA1_ro05064, RHA1_ro03951.
  OPC6-CoA => trans-2-Enoyl-OPC6-CoA. OPC6-CoA + FAD <=> trans-2-Enoyl-OPC6-CoA + FADH2 (R07892, EC 1.3.3.6). Catalysed by acyl-CoA oxidase: RHA1_ro02047.
  3-Oxo-OPC6-CoA => OPC4-CoA. OPC4-CoA + Acetyl-CoA <=> CoA + 3-Oxo-OPC6-CoA (R07895, EC 2.3.1.16). Catalysed by acetyl-CoA acyltransferase: RHA1_ro06853, RHA1_ro05543, RHA1_ro10318, RHA1_ro11185, RHA1_ro02294, RHA1_ro05064, RHA1_ro03951.
  OPC4-CoA => trans-2-Enoyl-OPC4-CoA. OPC4-CoA + FAD <=> trans-2-Enoyl-OPC4-CoA + FADH2 (R07896, EC 1.3.3.6). Catalysed by acyl-CoA oxidase: RHA1_ro02047.
  3-Oxo-OPC4-CoA => (+)-7-Isojasmonic acid CoA. (+)-7-Isojasmonic acid CoA + Acetyl-CoA <=> CoA + 3-Oxo-OPC4-CoA (R07899, EC 2.3.1.16). Catalysed by acetyl-CoA acyltransferase: RHA1_ro06853, RHA1_ro05543, RHA1_ro10318, RHA1_ro11185, RHA1_ro02294, RHA1_ro05064, RHA1_ro03951.
